3-deoxy-D-manno-octulosonate biosynthesis in Rhodopseudomonas pseudopalustris

Class: Carbohydrate biosynthesis. Proteins placed by automatic annotation (unreviewed entries).

Sub-pathway: 3-deoxy-D-manno-octulosonate from D-ribulose 5-phosphate
Step 2 of 3: 3-deoxy-8-phosphooctulonate synthase (EC 2.5.1.55). Genes: kdsA (SAMN05444123_105273, A0A1H8T9C9)
  D-arabinose 5-phosphate + phosphoenolpyruvate + H2O = 3-deoxy-alpha-D-manno-2-octulosonate-8-phosphate + phosphate [RHEA:14053]
